Archaeosine-tRNA biosynthesis in Halostagnicola kamekurae

Class: tRNA modification. Proteins placed by automatic annotation (unreviewed entries).

Member: tRNA-guanine(15) transglycosylase (EC 2.4.2.48). Genes: tgtA (SAMN04488556_2352, A0A1I6S0I9)
  guanosine(15) in tRNA + 7-cyano-7-carbaguanine = 7-cyano-7-carbaguanosine(15) in tRNA + guanine [RHEA:43164]
Other members. Genes: SAMN04488556_2149 (A0A1I6RUH0)
